L-valine biosynthesis in Hirschia baltica ATCC 49814

Class: Amino-acid biosynthesis. Proteins placed by automatic annotation (unreviewed entries).

Sub-pathway: L-valine from pyruvate
Step 1 of 4: acetolactate synthase (EC 2.2.1.6). Genes: Hbal_0467 (C6XMZ9), Hbal_0468 (C6XN00)
  2 pyruvate + H(+) = (2S)-2-acetolactate + CO2 [RHEA:25249]
Step 2 of 4: ketol-acid reductoisomerase (NADP(+)) (EC 1.1.1.86); ketol-acid reductoisomerase [NAD(P)(+)] (EC 1.1.1.383). Genes: ilvC (Hbal_0470, C6XN02)
  (2R)-2,3-dihydroxy-3-methylbutanoate + NADP(+) = (2S)-2-acetolactate + NADPH + H(+) [RHEA:22068]
  (2R,3R)-2,3-dihydroxy-3-methylpentanoate + NADP(+) = (S)-2-ethyl-2-hydroxy-3-oxobutanoate + NADPH + H(+) [RHEA:13493]
Step 3 of 4: dihydroxy-acid dehydratase (EC 4.2.1.9). Genes: ilvD (Hbal_1178, C6XI44)
  (2R,3R)-2,3-dihydroxy-3-methylpentanoate = (S)-3-methyl-2-oxopentanoate + H2O [RHEA:27694]
  (2R)-2,3-dihydroxy-3-methylbutanoate = 3-methyl-2-oxobutanoate + H2O [RHEA:24809]
Step 4 of 4: branched-chain-amino-acid transaminase (EC 2.6.1.42). Genes: ilvE (Hbal_0316, C6XM75)
  L-leucine + 2-oxoglutarate = 4-methyl-2-oxopentanoate + L-glutamate [RHEA:18321]
  L-valine + 2-oxoglutarate = 3-methyl-2-oxobutanoate + L-glutamate [RHEA:24813]
  L-isoleucine + 2-oxoglutarate = (S)-3-methyl-2-oxopentanoate + L-glutamate [RHEA:24801]
